Pathway: Retrograde endocannabinoid signaling - Pteronotus mesoamericanus (Parnell's mustached bat)
KEGG pathway ppam04723
Organism: Pteronotus mesoamericanus (Parnell's mustached bat) (Eukaryotes > Animals > Mammals > Chiroptera)
Projected from a reference pathway through KEGG orthologs, so not all of it need apply to this organism.
Class: Organismal Systems > Nervous system

Endogenous cannabinoids (endocannabinoids) serve as retrograde messengers at synapses in various regions of the brain. The family of endocannabinoids includes at least five derivatives of arachidonic acid; the two best characterized are arachydonoyl ethanolamide (anandamide, AEA) and 2-arachydonoil glycerol (2AG). They are released from postsynaptic neurons upon postsynaptic depolarization and/or receptor activation. The released endocannabinoids then activate the CB1 receptors (CB1R) at presynaptic terminals and suppress the release of inhibitory transmitter GABA (depolarization-induced suppression of inhibition, DSI) or excitatory transmitter glutamate (depolarization-induced suppression of excitation, DSE) by inhibiting Ca2+ channels. Besides the well-known expression of the CB1R in the plasma membrane, this receptor is also present in mitochondrial membranes, where it reduces the mitochondrial respiration and contributes to DSI. Whereas DSI and DSE result in short-term synaptic plasticity, endocannabinoids also mediate long-term synaptic changes (eCB-LTD). Persistent activation of CB1 receptors over a period of minutes triggers eCB-LTD by a RIM1alpha-dependent mechanism.

Interactions and regulation (reference wiring, genes placed by orthology)
- L-Glutamate activates GRIA1 group (GRIA1, GRIA2, GRIA3, GRIA4) and GRM1/GRM5.
- GRM1/GRM5 activates 129078244 [GNAQ].
- 129078244 [GNAQ] activates PLCB2 group (PLCB2, PLCB3, PLCB4, PLCB1).
- PLCB2 group activates Diacylglycerol.
- Diacylglycerol activates PRKCA/PRKCB/PRKCG.
- D-myo-Inositol 1,4,5-trisphosphate activates ITPR1/ITPR2/ITPR3.
- Calcium cation activates PRKCA/PRKCB/PRKCG.
- 2-Arachidonoylglycerol activates CNR1.
- CNR1 activates GNAI1 group (GNAI1, GNAI3, GNAI2, GNAO1, GNB1, GNB2, GNB3, GNB4, GNB5, GNG2, GNG3, GNG4, GNG7, GNG8, GNG10, GNG11, GNG14, GNG12, GNG13, GNGT1, GNGT2, 129065166 [GNG5], 129066388 [GNG5], 129066389 [GNG5], 129069849 [GNG5], 129071162 [GNG5], 129074288 [GNG5], 129077188 [GNG5], 129084020 [GNG5], 129084761 [GNG5], 129085896 [GNG5], 129077794 [GNG7]).
- GNAI1 group activates KCNJ3 group (KCNJ3, KCNJ6, KCNJ9, KCNJ5) and MAPK3 group (MAPK3, MAPK1, MAPK9, MAPK8, MAPK10, MAPK14, MAPK13, MAPK12, MAPK11).
- GNAI1 group inhibits CACNA1A/CACNA1B and ADCY1 group (ADCY1, ADCY2, ADCY3, ADCY4, ADCY5, ADCY6, ADCY7, ADCY8, ADCY9).
- Anandamide activates CNR1.
- ADCY1 group activates 3',5'-Cyclic AMP.
- 3',5'-Cyclic AMP activates PRKACA/PRKACB.
- 2-Arachidonoylglycerol is linked to CNR1 (relation type not given).
- CNR1 is linked to GNAI1 group (relation type not given).
- GNAI1 group is linked to ADCY1 group (relation type not given).
- ADCY1 group is linked to 3',5'-Cyclic AMP (relation type not given).
- 3',5'-Cyclic AMP is linked to PRKACA/PRKACB (relation type not given).
- PRKACA/PRKACB inhibits NDUFV1 group (NDUFV1, NDUFV2, NDUFV3, NDUFA1, NDUFA2, NDUFA3, COXFA4, COXFA4L2, NDUFA5, NDUFA6, NDUFA7, NDUFA8, NDUFA9, NDUFA10, NDUFAB1, NDUFA11, NDUFA12, NDUFA13, NDUFB1, NDUFB2, NDUFB3, NDUFB4, NDUFB5, NDUFB6, NDUFB7, NDUFB8, NDUFB9, NDUFB10, NDUFB11, NDUFS1, NDUFS2, NDUFS3, NDUFS4, NDUFS5, NDUFS6, NDUFS7, NDUFS8, NDUFC1, NDUFC2, 129073794 [NDUFA3], 129062810 [NDUFA4], 129062895 [NDUFA4], 129075999 [NDUFA7], 129062202 [NDUFB3], 129080483 [NDUFB4], 129073965 [NDUFB6], 129063038 [NDUFB11]).
- Anandamide is linked to CNR1 (relation type not given).

Genes
- MGLL (129081814): monoglyceride lipase isoform X1 [K01054; EC 3.1.1.23]
- PRKCA (129070225): protein kinase C alpha type [K02677; EC 2.7.11.13]
- NDUFS1 (129080402): NADH-ubiquinone oxidoreductase 75 kDa subunit, mitochondrial [K03934; EC 7.1.1.2]
- NDUFS2 (129082090): NADH dehydrogenase [ubiquinone] iron-sulfur protein 2, mitochondrial [K03935; EC 7.1.1.2]
- NDUFS3 (129081425): NADH dehydrogenase [ubiquinone] iron-sulfur protein 3, mitochondrial [K03936; EC 7.1.1.2]
- NDUFS4 (129071966): NADH dehydrogenase [ubiquinone] iron-sulfur protein 4, mitochondrial [K03937]
- NDUFS5 (129069068): NADH dehydrogenase [ubiquinone] iron-sulfur protein 5 [K03938]
- NDUFS6 (129074405): NADH dehydrogenase [ubiquinone] iron-sulfur protein 6, mitochondrial [K03939]
- NDUFS7 (129080072): NADH dehydrogenase [ubiquinone] iron-sulfur protein 7, mitochondrial isoform X1 [K03940; EC 7.1.1.2]
- NDUFS8 (129068340): NADH dehydrogenase [ubiquinone] iron-sulfur protein 8, mitochondrial [K03941; EC 7.1.1.2]
- NDUFV1 (129068534): NADH dehydrogenase [ubiquinone] flavoprotein 1, mitochondrial [K03942; EC 7.1.1.2]
- NDUFV2 (129081681): NADH dehydrogenase [ubiquinone] flavoprotein 2, mitochondrial [K03943; EC 7.1.1.2]
- NDUFV3 (129074799): NADH dehydrogenase [ubiquinone] flavoprotein 3, mitochondrial isoform X1 [K03944]
- NDUFA1 (129076111): NADH dehydrogenase [ubiquinone] 1 alpha subcomplex subunit 1 [K03945]
- NDUFA2 (129066622): NADH dehydrogenase [ubiquinone] 1 alpha subcomplex subunit 2 [K03946]
- 129073794: NADH dehydrogenase (ubiquinone) 1 alpha subcomplex subunit 3 [K03947]
- NDUFA3 (129081580): NADH dehydrogenase [ubiquinone] 1 alpha subcomplex subunit 3 [K03947]
- 129062810: NADH dehydrogenase (ubiquinone) 1 alpha subcomplex subunit 4 [K03948]
- 129062895: NADH dehydrogenase (ubiquinone) 1 alpha subcomplex subunit 4 [K03948]
- COXFA4 (129062966): cytochrome c oxidase subunit NDUFA4 [K03948]
- COXFA4L2 (129075808): NADH dehydrogenase [ubiquinone] 1 alpha subcomplex subunit 4-like 2 [K03948]
- NDUFA5 (129063510): NADH dehydrogenase [ubiquinone] 1 alpha subcomplex subunit 5 [K03949]
- NDUFA6 (129077877): NADH dehydrogenase [ubiquinone] 1 alpha subcomplex subunit 6 [K03950]
- 129075999: NADH dehydrogenase (ubiquinone) 1 alpha subcomplex subunit 7 [K03951]
- NDUFA7 (129078572): NADH dehydrogenase [ubiquinone] 1 alpha subcomplex subunit 7 [K03951]
- NDUFA8 (129079300): NADH dehydrogenase [ubiquinone] 1 alpha subcomplex subunit 8 [K03952]
- NDUFA9 (129074234): NADH dehydrogenase [ubiquinone] 1 alpha subcomplex subunit 9, mitochondrial [K03953]
- NDUFA10 (129068255): NADH dehydrogenase [ubiquinone] 1 alpha subcomplex subunit 10, mitochondrial isoform X1 [K03954]
- NDUFAB1 (129076737): acyl carrier protein, mitochondrial [K03955]
- NDUFA11 (129061573): NADH dehydrogenase [ubiquinone] 1 alpha subcomplex subunit 11 [K03956]
- NDUFB1 (129065821): NADH dehydrogenase [ubiquinone] 1 beta subcomplex subunit 1 [K03957]
- NDUFB2 (129063444): NADH dehydrogenase [ubiquinone] 1 beta subcomplex subunit 2, mitochondrial [K03958]
- 129062202: NADH dehydrogenase (ubiquinone) 1 beta subcomplex subunit 3 [K03959]
- NDUFB3 (129080430): NADH dehydrogenase [ubiquinone] 1 beta subcomplex subunit 3 [K03959]
- NDUFB4 (129071855): NADH dehydrogenase [ubiquinone] 1 beta subcomplex subunit 4 [K03960]
- 129080483: NADH dehydrogenase (ubiquinone) 1 beta subcomplex subunit 4 [K03960]
- NDUFB5 (129076733): NADH dehydrogenase [ubiquinone] 1 beta subcomplex subunit 5, mitochondrial [K03961]
- 129073965: NADH dehydrogenase (ubiquinone) 1 beta subcomplex subunit 6 [K03962]
- NDUFB6 (129078219): NADH dehydrogenase [ubiquinone] 1 beta subcomplex subunit 6 [K03962]
- NDUFB7 (129061437): NADH dehydrogenase [ubiquinone] 1 beta subcomplex subunit 7 [K03963]
- NDUFB8 (129077119): NADH dehydrogenase [ubiquinone] 1 beta subcomplex subunit 8, mitochondrial [K03964]
- NDUFB9 (129084321): NADH dehydrogenase [ubiquinone] 1 beta subcomplex subunit 9 [K03965]
- NDUFB10 (129083592): NADH dehydrogenase [ubiquinone] 1 beta subcomplex subunit 10 [K03966]
- NDUFC1 (129062244): NADH dehydrogenase [ubiquinone] 1 subunit C1, mitochondrial [K03967]
- NDUFC2 (129072781): NADH dehydrogenase [ubiquinone] 1 subunit C2 [K03968]
- CNR1 (129067621): cannabinoid receptor 1 [K04277]
- CACNA1A (129062544): voltage-dependent P/Q-type calcium channel subunit alpha-1A isoform X1 [K04344]
- PRKACA (129061554): cAMP-dependent protein kinase catalytic subunit alpha [K04345; EC 2.7.11.11]
- PRKACB (129065641): cAMP-dependent protein kinase catalytic subunit beta isoform X1 [K04345; EC 2.7.11.11]
- GNG14 (129062534): putative guanine nucleotide-binding protein G(I)/G(S)/G(O) subunit gamma-14 [K04347]
- GNG12 (129071314): guanine nucleotide-binding protein G(I)/G(S)/G(O) subunit gamma-12 [K04347]
- MAPK3 (129078069): mitogen-activated protein kinase 3 [K04371; EC 2.7.11.24]
- MAPK1 (129086248): mitogen-activated protein kinase 1 [K04371; EC 2.7.11.24]
- MAPK9 (129065007): mitogen-activated protein kinase 9 isoform X1 [K04440; EC 2.7.11.24]
- MAPK8 (129069687): mitogen-activated protein kinase 8 isoform X1 [K04440; EC 2.7.11.24]
- MAPK10 (129085376): mitogen-activated protein kinase 10 isoform X1 [K04440; EC 2.7.11.24]
- MAPK14 (129067412): mitogen-activated protein kinase 14 isoform X1 [K04441; EC 2.7.11.24]
- MAPK13 (129067413): mitogen-activated protein kinase 13 [K04441; EC 2.7.11.24]
- MAPK12 (129068299): mitogen-activated protein kinase 12 [K04441; EC 2.7.11.24]
- MAPK11 (129068300): mitogen-activated protein kinase 11 [K04441; EC 2.7.11.24]
- GNAO1 (129068222): guanine nucleotide-binding protein G(o) subunit alpha isoform X1 [K04534]
- GNB1 (129079133): guanine nucleotide-binding protein G(I)/G(S)/G(T) subunit beta-1 [K04536]
- GNB2 (129083812): guanine nucleotide-binding protein G(I)/G(S)/G(T) subunit beta-2 [K04537]
- GNB4 (129076697): guanine nucleotide-binding protein subunit beta-4 [K04538]
- GNB5 (129063670): guanine nucleotide-binding protein subunit beta-5 [K04539]
- GNG3 (129068639): guanine nucleotide-binding protein G(I)/G(S)/G(O) subunit gamma-3 [K04540]
- GNG4 (129072091): guanine nucleotide-binding protein G(I)/G(S)/G(O) subunit gamma-4 [K04541]
- 129065166: guanine nucleotide-binding protein G(I)/G(S)/G(O) subunit gamma-5-like [K04542]
- 129066388: guanine nucleotide-binding protein G(I)/G(S)/G(O) subunit gamma-5-like [K04542]
- 129066389: guanine nucleotide-binding protein G(I)/G(S)/G(O) subunit gamma-5-like [K04542]
- 129069849: guanine nucleotide-binding protein G(I)/G(S)/G(O) subunit gamma-5 [K04542]
- 129071162: guanine nucleotide-binding protein G(I)/G(S)/G(O) subunit gamma-5 [K04542]
- 129074288: guanine nucleotide-binding protein G(I)/G(S)/G(O) subunit gamma-5-like [K04542]
- 129077188: guanine nucleotide-binding protein G(I)/G(S)/G(O) subunit gamma-5-like [K04542]
- 129084020: guanine nucleotide-binding protein G(I)/G(S)/G(O) subunit gamma-5 [K04542]
- 129084761: guanine nucleotide-binding protein G(I)/G(S)/G(O) subunit gamma-5 [K04542]
- 129085896: guanine nucleotide-binding protein G(I)/G(S)/G(O) subunit gamma-5-like [K04542]
- 129077794: LOW QUALITY PROTEIN: guanine nucleotide-binding protein G(I)/G(S)/G(O) subunit gamma-7-like [K04543]
- GNG7 (129081344): guanine nucleotide-binding protein G(I)/G(S)/G(O) subunit gamma-7 [K04543]
- GNG8 (129082769): guanine nucleotide-binding protein G(I)/G(S)/G(O) subunit gamma-8 [K04544]
- GNG10 (129079351): guanine nucleotide-binding protein G(I)/G(S)/G(O) subunit gamma-10 [K04545]
- GNG11 (129063518): guanine nucleotide-binding protein G(I)/G(S)/G(O) subunit gamma-11 [K04546]
- GNG13 (129083348): guanine nucleotide-binding protein G(I)/G(S)/G(O) subunit gamma-13 [K04547]
- GNGT1 (129062953): guanine nucleotide-binding protein G(T) subunit gamma-T1 [K04548]
- GNGT2 (129080121): guanine nucleotide-binding protein G(I)/G(S)/G(O) subunit gamma-T2 [K04549]
- GRM1 (129067827): metabotropic glutamate receptor 1 isoform X1 [K04603]
- GRM5 (129072823): metabotropic glutamate receptor 5 isoform X1 [K04604]
- GNAI1 (129063302): guanine nucleotide-binding protein G(i) subunit alpha-1 [K04630]
- GNAI3 (129063882): guanine nucleotide-binding protein G(i) subunit alpha-3 [K04630]
- GNAI2 (129087786): guanine nucleotide-binding protein G(i) subunit alpha-2 [K04630]
- 129078244: guanine nucleotide-binding protein G(q) subunit alpha [K04634]
- CACNA1B (129079505): voltage-dependent N-type calcium channel subunit alpha-1B [K04849]
- CACNA1C (129073529): voltage-dependent L-type calcium channel subunit alpha-1C [K04850]
- CACNA1D (129088299): voltage-dependent L-type calcium channel subunit alpha-1D isoform X1 [K04851]
- CACNA1F (129065030): LOW QUALITY PROTEIN: voltage-dependent L-type calcium channel subunit alpha-1F [K04853]
- CACNA1S (129072943): voltage-dependent L-type calcium channel subunit alpha-1S [K04857]
- ITPR1 (129087685): inositol 1,4,5-trisphosphate receptor type 1 isoform X1 [K04958]
- ITPR2 (129084965): inositol 1,4,5-trisphosphate receptor type 2 [K04959]
- ITPR3 (129067386): inositol 1,4,5-trisphosphate receptor type 3 [K04960]
- KCNJ3 (129061644): G protein-activated inward rectifier potassium channel 1 [K04997]
- KCNJ5 (129075344): G protein-activated inward rectifier potassium channel 4 [K04999]
- KCNJ6 (129074534): G protein-activated inward rectifier potassium channel 2 [K05000]
- KCNJ9 (129062403): G protein-activated inward rectifier potassium channel 3 isoform X1 [K05002]
- GABRA5 (129061293): gamma-aminobutyric acid receptor subunit alpha-5 [K05175]
- GABRA6 (129066354): gamma-aminobutyric acid receptor subunit alpha-6 [K05175]
- GABRA1 (129066501): gamma-aminobutyric acid receptor subunit alpha-1 isoform X1 [K05175]
- GABRA3 (129077402): gamma-aminobutyric acid receptor subunit alpha-3 [K05175]
- GABRA2 (129077610): gamma-aminobutyric acid receptor subunit alpha-2 [K05175]
- GABRA4 (129077718): gamma-aminobutyric acid receptor subunit alpha-4 isoform X1 [K05175]
- GABRB3 (129061292): gamma-aminobutyric acid receptor subunit beta-3 [K05181]
- GABRB2 (129066502): gamma-aminobutyric acid receptor subunit beta-2 isoform X1 [K05181]
- GABRB1 (129077611): gamma-aminobutyric acid receptor subunit beta-1 isoform X1 [K05181]
- GABRD (129078643): gamma-aminobutyric acid receptor subunit delta [K05184]
- GABRE (129077428): LOW QUALITY PROTEIN: gamma-aminobutyric acid receptor subunit epsilon [K05185]
- GABRG3 (129061266): gamma-aminobutyric acid receptor subunit gamma-3 [K05186]
- GABRG2 (129066500): gamma-aminobutyric acid receptor subunit gamma-2 isoform X1 [K05186]
- GABRG1 (129077609): gamma-aminobutyric acid receptor subunit gamma-1 isoform X1 [K05186]
- GABRP (129066485): gamma-aminobutyric acid receptor subunit pi [K05189]
- 129067625: gamma-aminobutyric acid receptor subunit rho [K05190]
- 129067627: gamma-aminobutyric acid receptor subunit rho [K05190]
- GABRR3 (129073605): LOW QUALITY PROTEIN: gamma-aminobutyric acid receptor subunit rho-3 [K05190]
- GABRQ (129077400): gamma-aminobutyric acid receptor subunit theta [K05192]
- GRIA1 (129066528): glutamate receptor 1 isoform X1 [K05197]
- GRIA2 (129072576): glutamate receptor 2 isoform X1 [K05198]
- GRIA3 (129073349): glutamate receptor 3 [K05199]
- GRIA4 (129086015): glutamate receptor 4 isoform X1 [K05200]
- PLCB2 (129064066): 1-phosphatidylinositol 4,5-bisphosphate phosphodiesterase beta-2 [K05858; EC 3.1.4.11]
- PLCB3 (129068613): 1-phosphatidylinositol 4,5-bisphosphate phosphodiesterase beta-3 [K05858; EC 3.1.4.11]
- PLCB4 (129070855): 1-phosphatidylinositol 4,5-bisphosphate phosphodiesterase beta-4 isoform X1 [K05858; EC 3.1.4.11]
- PLCB1 (129070857): 1-phosphatidylinositol 4,5-bisphosphate phosphodiesterase beta-1 isoform X1 [K05858; EC 3.1.4.11]
- GNB3 (129071446): guanine nucleotide-binding protein G(I)/G(S)/G(T) subunit beta-3 isoform X1 [K07825]
- GNG2 (129066038): guanine nucleotide-binding protein G(I)/G(S)/G(O) subunit gamma-2 [K07826]
- ADCY1 (129068928): adenylate cyclase type 1 [K08041; EC 4.6.1.1]
- ADCY2 (129074539): adenylate cyclase type 2 isoform X1 [K08042; EC 4.6.1.1]
- ADCY3 (129067273): adenylate cyclase type 3 [K08043; EC 4.6.1.1]
- ADCY4 (129074168): adenylate cyclase type 4 [K08044; EC 4.6.1.1]
- ADCY5 (129071827): adenylate cyclase type 5 [K08045; EC 4.6.1.1]
- ADCY6 (129084881): adenylate cyclase type 6 [K08046; EC 4.6.1.1]
- ADCY7 (129068161): adenylate cyclase type 7 [K08047; EC 4.6.1.1]
- ADCY8 (129084082): adenylate cyclase type 8 [K08048; EC 4.6.1.1]
- ADCY9 (129083643): adenylate cyclase type 9 [K08049; EC 4.6.1.1]
- 129063038: NADH dehydrogenase (ubiquinone) 1 beta subcomplex subunit 11 [K11351]
- NDUFB11 (129065242): NADH dehydrogenase [ubiquinone] 1 beta subcomplex subunit 11, mitochondrial [K11351]
- NDUFA12 (129071413): NADH dehydrogenase [ubiquinone] 1 alpha subcomplex subunit 12 [K11352]
- NDUFA13 (129075001): NADH dehydrogenase [ubiquinone] 1 alpha subcomplex subunit 13 [K11353]
- PTGS2 (129081870): prostaglandin G/H synthase 2 [K11987; EC 1.14.99.1]
- SLC17A8 (129071276): vesicular glutamate transporter 3 isoform X1 [K12302]
- SLC17A6 (129080506): vesicular glutamate transporter 2 [K12302]
- SLC17A7 (129082802): vesicular glutamate transporter 1 [K12302]
- ABHD6 (129088499): monoacylglycerol lipase ABHD6 [K13700; EC 3.1.1.23]
- DAGLA (129062756): diacylglycerol lipase-alpha [K13806; EC 3.1.1.116]
- DAGLB (129067999): diacylglycerol lipase-beta [K13806; EC 3.1.1.116]
- NAPEPLD (129063390): N-acyl-phosphatidylethanolamine-hydrolysing phospholipase D [K13985; EC 3.1.4.54]
- SLC32A1 (129070456): vesicular inhibitory amino acid transporter [K15015]
- 129067570: regulating synaptic membrane exocytosis protein 1 [K15291]
- 129069123: fatty acid amide hydrolase [K15528; EC 3.5.1.99]
- FAAH (129069417): fatty acid amide hydrolase [K15528; EC 3.5.1.99]
- PRKCB (129076731): protein kinase C beta type isoform X1 [K19662; EC 2.7.11.13]
- PRKCG (129081586): protein kinase C gamma type isoform X1 [K19663; EC 2.7.11.13]
